MapMan bin: RNA processing > RNA modification > snRNA maturation > DSP snRNA processing complex > component DSP1
Species: Chenopodium quinoa
Database: MapMan bin assignment (MapMan store resource 546)
Identifier: 16.2.3.1.1
Parent bin: RNA processing > RNA modification > snRNA maturation > DSP snRNA processing complex

Genes assigned to this bin (2):
- aur62012329-ra
- aur62022971-ra
